Pathway: Alanine, aspartate and glutamate metabolism - Halomonas campaniensis
KEGG pathway hcs00250
Organism: Halomonas campaniensis (Prokaryotes > Bacteria > other Gammaproteobacteria > Halomonas)
Projected from a reference pathway through KEGG orthologs, so not all of it need apply to this organism.
Class: Metabolism > Amino acid metabolism

GABA (gamma-Aminobutyrate) shunt (module M00027, complete in this genome)
1. L-Glutamate => 4-Aminobutanoate. L-Glutamate <=> 4-Aminobutanoate + CO2 (R00261, EC 4.1.1.15). Catalysed by glutamate decarboxylase: FF32_02590.
2. 4-Aminobutanoate <=> Succinate semialdehyde. 4-Aminobutanoate + 2-Oxoglutarate <=> Succinate semialdehyde + L-Glutamate (R01648, EC 2.6.1.19). Catalysed by 4-aminobutyrate aminotransferase / (S)-3-amino-2-methylpropionate transaminase / 5-aminovalerate transaminase: FF32_03725, FF32_09580.
3. Succinate semialdehyde => Succinate. Succinate semialdehyde + NAD+ + H2O <=> Succinate + NADH + H+ (R00713, EC 1.2.1.16). Catalysed by succinate-semialdehyde dehydrogenase / glutarate-semialdehyde dehydrogenase: FF32_01110, gabD (FF32_03730), gabD (FF32_16185), gabD (FF32_18185). Alternatively: Succinate semialdehyde + NADP+ + H2O <=> Succinate + NADPH + H+ (R00714, EC 1.2.1.16, 1.2.1.79). Catalysed by succinate-semialdehyde dehydrogenase / glutarate-semialdehyde dehydrogenase: FF32_01110, gabD.

Further reactions
L-Glutamate <=> Ammonia + 2-Oxoglutarate. L-Glutamate + NAD+ + H2O <=> 2-Oxoglutarate + Ammonia + NADH + H+ (R00243, EC 1.4.1.2). Catalysed by glutamate dehydrogenase: FF32_11480.
L-Glutamate <=> Ammonia + 2-Oxoglutarate. L-Glutamate + NADP+ + H2O <=> 2-Oxoglutarate + Ammonia + NADPH + H+ (R00248, EC 1.4.1.13, 1.4.1.4). Catalysed by glutamate dehydrogenase (NADP+): FF32_18280; glutamate synthase (NADPH) large chain: gltB (FF32_09660); glutamate synthase (NADPH) small chain: FF32_09665.
L-Glutamine + 2-Oxoglutarate => L-Glutamate. 2 L-Glutamate + NADP+ <=> L-Glutamine + 2-Oxoglutarate + NADPH + H+ (R00114, EC 1.4.1.13). Catalysed by glutamate synthase (NADPH) large chain: gltB; glutamate synthase (NADPH) small chain: FF32_09665.
L-Glutamate => L-Glutamine. ATP + L-Glutamate + Ammonia <=> ADP + Orthophosphate + L-Glutamine (R00253, EC 6.3.1.2). Catalysed by glutamine synthetase: FF32_03775, glnA (FF32_07465).
L-Glutamine => Ammonia + L-Glutamate. L-Glutamine + H2O <=> L-Glutamate + Ammonia (R00256, EC 3.5.1.2, 6.3.5.5). Catalysed by glutaminase: FF32_13490; carbamoyl-phosphate synthase large subunit: carB (FF32_07910); carbamoyl-phosphate synthase small subunit: FF32_07905.
L-Glutamine => Carbamoyl phosphate. 2 ATP + L-Glutamine + HCO3- + H2O <=> 2 ADP + Orthophosphate + L-Glutamate + Carbamoyl phosphate (R00575, EC 6.3.5.5). Catalysed by carbamoyl-phosphate synthase large subunit: carB; carbamoyl-phosphate synthase small subunit: FF32_07905.
2-Oxoglutaramate => 2-Oxoglutarate. 2-Oxoglutaramate + H2O <=> 2-Oxoglutarate + Ammonia (R00269, EC 3.5.1.3). Catalysed by omega-amidase: FF32_14665.
L-Glutamine => D-Glucosamine 6-phosphate. L-Glutamine + D-Fructose 6-phosphate <=> L-Glutamate + D-Glucosamine 6-phosphate (R00768, EC 2.6.1.16). Catalysed by glutamine---fructose-6-phosphate transaminase (isomerizing): FF32_11235, FF32_18360.
L-Glutamine => 5-Phosphoribosylamine. 5-Phosphoribosylamine + Diphosphate + L-Glutamate <=> L-Glutamine + 5-Phospho-alpha-D-ribose 1-diphosphate + H2O (R01072, EC 2.4.2.14). Catalysed by amidophosphoribosyltransferase: FF32_14015.
(S)-1-Pyrroline-5-carboxylate <=> L-Glutamate. (S)-1-Pyrroline-5-carboxylate + NAD+ + 2 H2O <=> L-Glutamate + NADH + H+ (R00707, EC 1.2.1.88). Catalysed by RHH-type transcriptional regulator, proline utilization regulon repressor / proline dehydrogenase / delta 1-pyrroline-5-carboxylate dehydrogenase: FF32_12610, FF32_12615.
(S)-1-Pyrroline-5-carboxylate <=> L-Glutamate. (S)-1-Pyrroline-5-carboxylate + NADP+ + 2 H2O <=> L-Glutamate + NADPH + H+ (R00708, EC 1.2.1.88). Catalysed by RHH-type transcriptional regulator, proline utilization regulon repressor / proline dehydrogenase / delta 1-pyrroline-5-carboxylate dehydrogenase: FF32_12610, FF32_12615.
L-Alanine <=> Pyruvate. L-Alanine + 2-Oxoglutarate <=> Pyruvate + L-Glutamate (R00258, EC 2.6.1.2). Catalysed by alanine-synthesizing transaminase: FF32_11525.
Pyruvate => L-Alanine. L-Alanine + NAD+ + H2O <=> Pyruvate + Ammonia + NADH + H+ (R00396, EC 1.4.1.1). Catalysed by alanine dehydrogenase: FF32_08760.
2-Oxosuccinamate => Oxaloacetate. 2-Oxosuccinamate + H2O <=> Oxaloacetate + Ammonia (R00348, EC 3.5.1.3). Catalysed by omega-amidase: FF32_14665.
L-Aspartate <=> Oxaloacetate. L-Aspartate + 2-Oxoglutarate <=> Oxaloacetate + L-Glutamate (R00355, EC 2.6.1.1). Catalysed by aspartate aminotransferase: FF32_14045.
L-Aspartate => Oxaloacetate. L-Aspartate + H2O + Oxygen <=> Oxaloacetate + Ammonia + Hydrogen peroxide (R00357, EC 1.4.3.16). Catalysed by L-aspartate oxidase: FF32_12150.
L-Asparagine => L-Aspartate. L-Asparagine + H2O <=> L-Aspartate + Ammonia (R00485, EC 3.5.1.1). Catalysed by L-asparaginase: ansA (FF32_01860), FF32_14300.
L-Aspartate => N6-(1,2-Dicarboxyethyl)-AMP. GTP + IMP + L-Aspartate <=> GDP + Orthophosphate + N6-(1,2-Dicarboxyethyl)-AMP (R01135, EC 6.3.4.4). Catalysed by adenylosuccinate synthase: FF32_17770.
N6-(1,2-Dicarboxyethyl)-AMP => Fumarate. N6-(1,2-Dicarboxyethyl)-AMP <=> Fumarate + AMP (R01083, EC 4.3.2.2). Catalysed by adenylosuccinate lyase: FF32_11395.
L-Aspartate => N-Carbamoyl-L-aspartate. Carbamoyl phosphate + L-Aspartate <=> Orthophosphate + N-Carbamoyl-L-aspartate (R01397, EC 2.1.3.2). Catalysed by aspartate carbamoyltransferase catalytic subunit: FF32_06450.
L-Aspartate => N-(L-Arginino)succinate. ATP + L-Citrulline + L-Aspartate <=> AMP + Diphosphate + N-(L-Arginino)succinate (R01954, EC 6.3.4.5). Catalysed by argininosuccinate synthase: FF32_16125.
N-(L-Arginino)succinate => Fumarate. N-(L-Arginino)succinate <=> Fumarate + L-Arginine (R01086, EC 4.3.2.1). Catalysed by argininosuccinate lyase: FF32_05615.

Modules complete in this genome
GABA (gamma-Aminobutyrate) shunt (M00027)
